Pathway: Cationic antimicrobial peptide (CAMP) resistance - Chlorobium phaeobacteroides BS1
KEGG pathway cpb01503
Organism: Chlorobium phaeobacteroides BS1 (Prokaryotes > Bacteria > Chlorobiota > Chlorobium)
Projected from a reference pathway through KEGG orthologs, so not all of it need apply to this organism.
Class: Human Diseases > Drug resistance: antimicrobial

Cationic antimicrobial peptides (CAMPs) play an important role in host defense against microbial infection and are key components of the innate immune response. These are found among all classes of life ranging from prokaryotes to humans. In addition to the natural peptides, thousands of synthetic variants have been produced. CAMPs weaken the integrity of the bacterial inner and outer membranes and subsequently kill bacterial cells. On the other hand, bacteria have developed a number of mechanisms against CAMPs. These resistance mechanisms include decreased affinity to CAMPs by substitution of anionic cell surface constituents with cationic molecules; biosynthesis and crosslinking of cell envelope components; external trapping mechanisms that bind or neutralize the CAMPs by direct secretion of proteins, or the release of CAMPs binding molecules from the host cell surface; membrane efflux pumps; and production of peptidases.

[Interactions and regulation (reference wiring, genes placed by orthology)]
  Key: -> activation, -| inhibition, => induced expression, =| repressed expression, --- binding, -+- dissociation, ..> indirect effect, -/- lost interaction, ... state change.
  Cphamn1_1067 [acrA] --- Cphamn1_0280 [acrB]/Cphamn1_1068 [acrB]
  the complex of Cphamn1_1067 [acrA] + Cphamn1_0280 [acrB]/Cphamn1_1068 [acrB] --- Cphamn1_0278 [tolC]/Cphamn1_1617 [tolC]/Cphamn1_1634 [tolC]
  Cphamn1_2242 [lpxA] -> KDO2-lipid A

[Genes]
  Cphamn1_0192: protein of unknown function DUF306 Meta and HslJ [K06079]
  Cphamn1_2462: N-acetylmuramoyl-L-alanine amidase [K01448; EC 3.5.1.28]
  Cphamn1_0905: protease Do [K04771; EC 3.4.21.107]
  Cphamn1_1067: efflux transporter, RND family, MFP subunit [K03585]
  Cphamn1_0280: acriflavin resistance protein [K18138]
  Cphamn1_1068: transporter, hydrophobe/amphiphile efflux-1 (HAE1) family [K18138]
  Cphamn1_0278: outer membrane efflux protein [K12340]
  Cphamn1_1617: outer membrane efflux protein [K12340]
  Cphamn1_1634: outer membrane efflux protein [K12340]
  Cphamn1_2242: acyl-(acyl-carrier-protein)--UDP-N-acetylglucosamine O-acyltransferase [K00677; EC 2.3.1.129]
